A KEGG organism pathway
Organism: Geminocystis sp. NIES-3708 (Prokaryotes > Bacteria > Cyanobacteriota > Geminocystis)
Projected from a reference pathway through KEGG orthologs, so not all of it need apply to this organism.

Reaction sequence 1:
1) D-Glyceraldehyde 3-phosphate + Pyruvate <=> 1-Deoxy-D-xylulose 5-phosphate. Pyruvate + D-Glyceraldehyde 3-phosphate <=> 1-Deoxy-D-xylulose 5-phosphate + CO2 (R05636, EC 2.2.1.7). Catalysed by 1-deoxy-D-xylulose-5-phosphate synthase: GM3708_1149.
2) 1-Deoxy-D-xylulose 5-phosphate => 2-C-Methyl-D-erythritol 4-phosphate. 2-C-Methyl-D-erythritol 4-phosphate + NADP+ <=> 1-Deoxy-D-xylulose 5-phosphate + NADPH + H+ (R05688, EC 1.1.1.267). Catalysed by 1-deoxy-D-xylulose-5-phosphate reductoisomerase: GM3708_553.
3) 2-C-Methyl-D-erythritol 4-phosphate => 4-(Cytidine 5'-diphospho)-2-C-methyl-D-erythritol. 2-C-Methyl-D-erythritol 4-phosphate + CTP <=> 4-(Cytidine 5'-diphospho)-2-C-methyl-D-erythritol + Diphosphate (R05633, EC 2.7.7.60). Catalysed by 2-C-methyl-D-erythritol 4-phosphate cytidylyltransferase: GM3708_997.
4) 4-(Cytidine 5'-diphospho)-2-C-methyl-D-erythritol => 2-Phospho-4-(cytidine 5'-diphospho)-2-C-methyl-D-erythritol. 4-(Cytidine 5'-diphospho)-2-C-methyl-D-erythritol + ATP <=> 2-Phospho-4-(cytidine 5'-diphospho)-2-C-methyl-D-erythritol + ADP (R05634, EC 2.7.1.148). Catalysed by 4-diphosphocytidyl-2-C-methyl-D-erythritol kinase: GM3708_3474.
5) 2-Phospho-4-(cytidine 5'-diphospho)-2-C-methyl-D-erythritol => 2-C-Methyl-D-erythritol 2,4-cyclodiphosphate. 2-Phospho-4-(cytidine 5'-diphospho)-2-C-methyl-D-erythritol <=> 2-C-Methyl-D-erythritol 2,4-cyclodiphosphate + CMP (R05637, EC 4.6.1.12). Catalysed by 2-C-methyl-D-erythritol 2,4-cyclodiphosphate synthase: GM3708_1805.
6) 2-C-Methyl-D-erythritol 2,4-cyclodiphosphate => 1-Hydroxy-2-methyl-2-butenyl 4-diphosphate. 2-C-Methyl-D-erythritol 2,4-cyclodiphosphate + 2 Reduced ferredoxin <=> 1-Hydroxy-2-methyl-2-butenyl 4-diphosphate + H2O + 2 Oxidized ferredoxin (R08689, EC 1.17.7.1). Catalysed by (E)-4-hydroxy-3-methylbut-2-enyl-diphosphate synthase: GM3708_2260. Alternatively: 1-Hydroxy-2-methyl-2-butenyl 4-diphosphate + H2O + Oxidized flavodoxin <=> 2-C-Methyl-D-erythritol 2,4-cyclodiphosphate + Reduced flavodoxin (R10859, EC 1.17.7.3). Catalysed by (E)-4-hydroxy-3-methylbut-2-enyl-diphosphate synthase: GM3708_2260.
7) 1-Hydroxy-2-methyl-2-butenyl 4-diphosphate => Isopentenyl diphosphate. 1-Hydroxy-2-methyl-2-butenyl 4-diphosphate + 2 Reduced ferredoxin + 2 H+ <=> Isopentenyl diphosphate + 2 Oxidized ferredoxin + H2O (R05884, EC 1.17.7.4). Catalysed by 4-hydroxy-3-methylbut-2-en-1-yl diphosphate reductase: GM3708_560.
8) Isopentenyl diphosphate <=> Dimethylallyl diphosphate (R01123, EC 5.3.3.2). Catalysed by isopentenyl-diphosphate Delta-isomerase: GM3708_3093.

Reaction sequence 2:
1) Dimethylallyl diphosphate + Isopentenyl diphosphate => Geranyl diphosphate. Dimethylallyl diphosphate + Isopentenyl diphosphate <=> Diphosphate + Geranyl diphosphate (R01658, EC 2.5.1.1). Catalysed by geranylgeranyl diphosphate synthase, type II: GM3708_2716.
2) Geranyl diphosphate + Isopentenyl diphosphate => trans,trans-Farnesyl diphosphate. Geranyl diphosphate + Isopentenyl diphosphate <=> Diphosphate + trans,trans-Farnesyl diphosphate (R02003, EC 2.5.1.10). Catalysed by geranylgeranyl diphosphate synthase, type II: GM3708_2716.
3) trans,trans-Farnesyl diphosphate + Isopentenyl diphosphate => Geranylgeranyl diphosphate. trans,trans-Farnesyl diphosphate + Isopentenyl diphosphate <=> Diphosphate + Geranylgeranyl diphosphate (R02061, EC 2.5.1.29). Catalysed by geranylgeranyl diphosphate synthase, type II: GM3708_2716.

Further reactions:
  1-Hydroxy-2-methyl-2-butenyl 4-diphosphate => Dimethylallyl diphosphate. Dimethylallyl diphosphate + 2 Oxidized ferredoxin + H2O <=> 1-Hydroxy-2-methyl-2-butenyl 4-diphosphate + 2 Reduced ferredoxin + 2 H+ (R08210, EC 1.17.7.4). Catalysed by 4-hydroxy-3-methylbut-2-en-1-yl diphosphate reductase: GM3708_560.
  Geranyl diphosphate => all-trans-Nonaprenyl diphosphate. Geranyl diphosphate + 7 Isopentenyl diphosphate <=> all-trans-Nonaprenyl diphosphate + 7 Diphosphate (R09250, EC 2.5.1.84). Catalysed by all-trans-nonaprenyl-diphosphate synthase: GM3708_375.
  trans,trans-Farnesyl diphosphate => di-trans,poly-cis-Undecaprenyl diphosphate. trans,trans-Farnesyl diphosphate + 8 Isopentenyl diphosphate <=> di-trans,poly-cis-Undecaprenyl diphosphate + 8 Diphosphate (R06447, EC 2.5.1.31). Catalysed by undecaprenyl diphosphate synthase: GM3708_2447.
  Geranylgeranyl diphosphate => Phytyl diphosphate. Geranylgeranyl diphosphate + 3 H+ + 3 NADPH <=> Phytyl diphosphate + 3 NADP+ (R02063, EC 1.3.1.83). Catalysed by geranylgeranyl diphosphate/geranylgeranyl-bacteriochlorophyllide a reductase: GM3708_1376.
  Geranylgeranyl diphosphate => all-trans-Nonaprenyl diphosphate. Geranylgeranyl diphosphate + 5 Isopentenyl diphosphate <=> all-trans-Nonaprenyl diphosphate + 5 Diphosphate (R09251, EC 2.5.1.85). Catalysed by all-trans-nonaprenyl-diphosphate synthase: GM3708_375.

This pathway is Terpenoid backbone biosynthesis - Geminocystis sp. NIES-3708.
KEGG pathway gee00900
Class: Metabolism > Metabolism of terpenoids and polyketides

Terpenoids, also known as isoprenoids, are a large class of natural products consisting of isoprene (C5) units. There are two biosynthetic pathways, the mevalonate pathway and the non-mevalonate pathway or the MEP/DOXP pathway, for the terpenoid building blocks: isopentenyl diphosphate (IPP) and dimethylallyl diphosphate (DMAPP). The action of prenyltransferases then generates higher-order building blocks: geranyl diphosphate (GPP), farsenyl diphosphate (FPP), and geranylgeranyl diphosphate (GGPP), which are the precursors of monoterpenoids (C10), sesquiterpenoids (C15), and diterpenoids (C20), respectively. Condensation of these building blocks gives rise to the precursors of sterols (C30) and carotenoids (C40). The MEP/DOXP pathway is absent in higher animals and fungi, but in green plants the MEP/DOXP and mevalonate pathways co-exist in separate cellular compartments. The MEP/DOXP pathway, operating in the plastids, is responsible for the formation of essential oil monoterpenes and linalyl acetate, some sesquiterpenes, diterpenes, and carotenoids and phytol. The mevalonate pathway, operating in the cytosol, gives rise to triterpenes, sterols, and most sesquiterpenes.

Modules complete in this genome:
  C10-C20 isoprenoid biosynthesis, bacteria (M00364)
  C5 isoprenoid biosynthesis, non-mevalonate pathway (M00096)
